Organism: Aegilops tauschii
Source: MapMan bin assignment (PLAZA 5.0)

Genes assigned to this bin (1):
- AET2Gv20727900

MapMan bin: Coenzyme metabolism > lipoic acid biosynthesis > lipoate synthase
Identifier: 7.15.1
Parent bin: Coenzyme metabolism > lipoic acid biosynthesis
